CDP-diacylglycerol biosynthesis in Nakamurella panacisegetis

Class: Phospholipid metabolism. Proteins placed by automatic annotation (unreviewed entries).

Sub-pathway: CDP-diacylglycerol from sn-glycerol 3-phosphate
Step 3 of 3: phosphatidate cytidylyltransferase (EC 2.7.7.41). Genes: SAMN04515671_3644 (A0A1H0RLJ6)
  a 1,2-diacyl-sn-glycero-3-phosphate + CTP + H(+) = a CDP-1,2-diacyl-sn-glycerol + diphosphate [RHEA:16229]
